One subsystem of Path2Models BMID000000141055, a genome-scale metabolic model of Glycine max: 4 reactions and 11 genes.
The model assigns no subsystems; reactions are grouped by the KEGG pathway of their KEGG reaction, so a group may be only a fragment of its pathway. Arrows are two-way because the pipeline did not curate directions.

- H2O + citraconate(2-) <-> D-erythro-3-methylmalate(2-) in the intracellular. R03898 (EC 4.2.1.35), encoded by LOC100780547 or LOC100782688 or LOC100787098 or LOC100809737.
- NADH(2-) + CO(2) + 2-oxobutanoate <-> D-erythro-3-methylmalate(2-) + NAD(+) in the intracellular. (2R,3S)-3-methylmalate:NAD+ oxidoreductase (EC 1.1.1.85, 1.1.1.n5), encoded by LOC100793433 or LOC100807689.
- H2O + citraconate(2-) <-> D-citramalate(2-) in the intracellular. (R)-2-Methylmalate hydro-lyase (EC 4.2.1.35), encoded by LOC100780547 or LOC100782688 or LOC100787098 or LOC100809737.
- H(+) + 2 pyruvate <-> CO(2) + 2-acetyllactate in the intracellular. pyruvate:pyruvate acetaldehydetransferase (decarboxylating) (EC 2.2.1.6, 4.1.3.18), encoded by LOC100779210 or LOC100783934 or LOC100798203 or LOC100810297 or AHAS3.

Subsystem: C5-Branched dibasic acid metabolism